XMP biosynthesis via de novo pathway in Serinibacter arcticus

Class: Purine metabolism. Proteins placed by automatic annotation (unreviewed entries).

Sub-pathway: XMP from IMP
Step 1 of 1: IMP dehydrogenase (EC 1.1.1.205). Genes: guaB (C8046_06970, A0A2U1ZTX6), guaB (SERN_0481, A0A4Z1E512)
  IMP + NAD(+) + H2O = XMP + NADH + H(+) [RHEA:11708]
